Organism: Rattus norvegicus (translated from human by orthology)
Evidence: text mining, prediction, high-throughput screens or automatic expansion of pathway diagrams; not curated as such by hand

Text-mined or predicted regulation:
- E2f3 induces transcription of [this gene product] [GEREDB, TFactS, DoRothEA confidence D; PMID 14990995]
- F1M7H3 induces transcription of [this gene product] [ExTRI; PMID 21937426]
- Transcription factors without a cited paper, each regulates transcription of [this gene product]: A6KC47, Egr1, Ets1, Fos, Foxa1, Hnf4a, Mitf, Tal1, Tfap2c, Zfp263 [PAZAR, DoRothEA confidence D]; Neurod1, Nrif1, Smad1, Smad5, Srebf2 [ReMap, DoRothEA confidence D]

Target: A6IZS7
Identifier: A6IZS7